A KEGG organism pathway
Organism: Weissella tructae WS08 (Prokaryotes > Bacteria > Bacilli > Weissella)
Genes are placed on KEGG's reference pathway by orthology. The organism may not use every step.
Only part of this genome's gene assignments is listed here.

Genes:
WS08_1163: Exodeoxyribonuclease III [K01142; EC 3.1.11.2]
WS08_0030: 3-methyladenine-DNA glycosylase [K01246; EC 3.2.2.20]
WS08_0599: DNA ligase [K01972; EC 6.5.1.2]
WS08_0499: DNA-directed DNA polymerase [K02335; EC 2.7.7.7]
WS08_1197: A/G-specific adenine glycosylase [K03575; EC 3.2.2.31]
WS08_0203: Uracil-DNA glycosylase [K03648; EC 3.2.2.27]
WS08_0765: single-stranded-DNA-specific exonuclease [K07462; EC 3.1.-.-]
WS08_0502: Formamidopyrimidine-DNA glycosylase [K10563; EC 3.2.2.23, 4.2.99.18]

Name of this pathway: Base excision repair - Weissella tructae WS08
KEGG pathway wce03410
Class: Genetic Information Processing > Replication and repair

Base excision repair (BER) is the predominant DNA damage repair pathway for the processing of small base lesions, derived from oxidation and alkylation damages. BER is normally defined as DNA repair initiated by lesion-specific DNA glycosylases and completed by either of the two sub-pathways: short-patch BER where only one nucleotide is replaced and long-patch BER where 2-13 nucleotides are replaced. Each sub-pathway of BER relies on the formation of protein complexes that assemble at the site of the DNA lesion and facilitate repair in a coordinated fashion. This process of complex formation appears to provide an increase in specificity and efficiency to the BER pathway, thereby facilitating the maintenance of genome integrity by preventing the accumulation of highly toxic repair intermediates.
